A KEGG organism pathway
Organism: Pampinifervens florentissimum (Prokaryotes > Bacteria > Aquificota > Pampinifervens)
Genes are placed on KEGG's reference pathway by orthology. The organism may not use every step.
Only part of this genome's gene assignments is listed here.

## Genes
  dnaK (G3M65_05530): molecular chaperone DnaK [K04043]
  groL (G3M65_01070): chaperonin GroEL [K04077; EC 5.6.1.7]

Name of this pathway: Integrated stress response (ISR) signaling pathway - Pampinifervens florentissimum
KEGG pathway pflo04156
Class: Cellular Processes > Cell growth and death
